phytosterol biosynthesis (plants) in Scytosiphon promiscuus
Subsystem of 16bestgem Scytosiphon promiscuus MALE, a genome-scale metabolic model of Scytosiphon promiscuus. It holds 10 reactions and 11 genes.

- S-adenosyl-L-methionine + 24-methylidenelophenol => H+ + (24Z)-24-ethylidenelophenol + S-adenosyl-L-homocysteine in the cytosol. S-adenosyl-L-methionine:24-methylenelophenol C-methyltransferase, encoded by S_promiscuus_M_contig13_2270_1.
- cycloeucalenol => obtusifoliol in the cytosol. Cycloeucalenol lyase (cyclopropane-decyclizing), encoded by S_promiscuus_M_contig20_5717_1.
- obtusifoliol + 3 dioxygen + 3 a reduced [NADPH-hemoprotein reductase] => 4α-methyl-5α-ergosta-8,14,24(28)-trien-3β-ol + formate + 4 H2O + 3 an oxidized [NADPH-hemoprotein reductase] + H+ in the cytosol. sterol,NADPH:oxygen oxidoreductase (14-methyl cleaving), encoded by (S_promiscuus_M_contig9_19111_1) or (S_promiscuus_M_contig21_6126_1).
- 4α-methyl-5α-ergosta-8,14,24(28)-trien-3β-ol + NADPH + H+ => 4α-methylfecosterol + NADP+ in the cytosol. 4α-methyl-5α-ergosta-8,14,24(28)-trien-3β-ol Δ14 reductase, encoded by (S_promiscuus_M_contig2_4766_1) or (S_promiscuus_M_contig48_14010_1).
- S-adenosyl-L-methionine + cycloartenol => H+ + S-adenosyl-L-homocysteine + 24-methylenecycloartanol in the cytosol. rxn07312, encoded by (S_promiscuus_M_contig13_2270_1) or (S_promiscuus_M_contig13_2282_1) or (S_promiscuus_M_contig13_2282_1 and S_promiscuus_M_contig13_2270_1).
- dioxygen + 2 H+ + avenasterol + 2 a ferrocytochrome b5 => 5-dehydroavenasterol + 2 a ferricytochrome b5 + 2 H2O in the cytosol. RXN-4209, encoded by (S_promiscuus_M_contig2_4810_1) or (S_promiscuus_M_contig10_1211_1).
- 5-dehydroavenasterol + NADPH + H+ => isofucosterol + NADP+ in the cytosol. RXN-4210, encoded by (S_promiscuus_M_contig6_16077_1) or (S_promiscuus_M_contig8_18228_1).
- episterol + dioxygen + 2 a ferrocytochrome b5 + 2 H+ => ergosta-5,7,24(28)-trien-3β-ol + 2 H2O + 2 a ferricytochrome b5 in the cytosol. C-5 sterol desaturase, encoded by (S_promiscuus_M_contig2_4810_1) or (S_promiscuus_M_contig10_1211_1).
- ergosta-5,7,24(28)-trien-3β-ol + NADPH + H+ => chalinasterol + NADP+ in the cytosol. RXN-707, encoded by (S_promiscuus_M_contig8_18228_1) or (S_promiscuus_M_contig6_16077_1).
- chalinasterol + NADPH + H+ => 24-epi-campesterol + NADP+ in the cytosol. RXN-22207, encoded by S_promiscuus_M_contig48_14010_1.